Multi-process regulation > phosphatidylinositol and inositol phosphate system > biosynthesis > inositol phosphate kinase activities > inositol trisphosphate kinase (ITPK4)
Chlamydomonas reinhardtii, MapMan bin assignment (PLAZA 5.0)

Identifier: 27.5.1.5.4
Parent bin: Multi-process regulation > phosphatidylinositol and inositol phosphate system > biosynthesis > inositol phosphate kinase activities

Genes assigned to this bin (1):
- CHLRE_03g182100v5 (uncharacterized protein)
